Regulon: Prupe.8G026300 targets
Species: Prunus persica
Database: PlantRegMap
Method: promoter motif matches that lie in conserved elements or pass the FunTFBS conservation filter

Targets with a functional binding site (FunTFBS) (8):
Prupe.3G315000, Prupe.1G182200, Prupe.1G316400, Prupe.2G026800, Prupe.4G177600, Prupe.1G108900, Prupe.8G064100, Prupe.3G241100

Targets with a motif in a conserved element (58):
Prupe.2G278200, Prupe.3G293700, Prupe.1G544000, Prupe.1G495400, Prupe.2G107800, Prupe.1G442600, Prupe.5G231900, Prupe.4G241600, Prupe.6G249900, Prupe.1G000200, Prupe.2G316500, Prupe.4G054600, Prupe.1G478300, Prupe.3G195200, Prupe.3G303700, Prupe.1G225600, Prupe.7G034300, Prupe.1G023600, Prupe.3G117600, Prupe.7G150700, Prupe.6G271500, Prupe.3G125500, Prupe.4G089400, Prupe.1G011200, Prupe.7G145300,
Prupe.6G003500, Prupe.1G309000, Prupe.5G086100, Prupe.1G434400, Prupe.5G215500, Prupe.8G243700, Prupe.3G052100, Prupe.1G164800, Prupe.2G026700, Prupe.7G077300, Prupe.4G217600, Prupe.1G418500, Prupe.6G016500, Prupe.8G268500, Prupe.3G098100, Prupe.8G190200, Prupe.6G283700, Prupe.4G121100, Prupe.7G102600, Prupe.5G126200, Prupe.6G235900, Prupe.6G229000, Prupe.3G113100, Prupe.1G542600, Prupe.6G257900,
Prupe.1G519200, Prupe.1G189800, Prupe.8G165000, Prupe.1G484400, Prupe.6G244400, Prupe.3G028300, Prupe.7G145400, Prupe.2G147700
